MapMan bin: Protein homeostasis > protein quality control > ER Quality Control (ERQC) machinery > BiP chaperone system > ERdj3B-BiP-SDF2 chaperone complex > chaperone component BiP
Species: Dioscorea dumetorum
Database: MapMan bin assignment (PLAZA 5.0)
Identifier: 19.1.1.2.1.1
Parent bin: Protein homeostasis > protein quality control > ER Quality Control (ERQC) machinery > BiP chaperone system > ERdj3B-BiP-SDF2 chaperone complex

Genes assigned to this bin (8):
DDU693G0694 DDU116G0001 DDU693G0851 DDU521G0318 DDU521G0224 DDU509G0016 DDU113G0012 DDU556G1178
